One subsystem of AGORA2 Herbaspirillum huttiense subsp putei IAM 15032, a genome-scale metabolic model of Herbaspirillum huttiense subsp putei IAM 15032, version 2.01: 17 reactions and 8 genes.
Reactions are grouped by the subsystem they have in other AGORA2 strains.

- 2-Octaprenyl-3-methyl-6-methoxy-1,4-benzoquinone + NADPH + O2 → H2O + NADP+ + 2-Octaprenyl-3-methyl-5-hydroxy-6-methoxy-1,4-benzoquinone in the cytoplasm. oxidoreductase (EC 1.14.13.-), encoded by Herbaspirillum_huttiense_subsp_putei_IAM_15032__.RAST.CDS.4868. MetaNetX MNXR60025.
- S-Adenosyl-L-methionine + 2-Octaprenyl-3-methyl-5-hydroxy-6-methoxy-1,4-benzoquinone ⇌ S-Adenosyl-L-homocysteine + Ubiquinone-8 in the cytoplasm. 3-demethylubiquinone-9 3-o-methyltransferase (EC 2.1.1.64), encoded by Herbaspirillum_huttiense_subsp_putei_IAM_15032__.RAST.CDS.2735. MetaNetX MNXR85363.
- S-Adenosyl-L-homocysteine + H+ + Menaquinone 7 → 2-Demethylmenaquinone 7 + S-Adenosyl-L-methionine in the cytoplasm. S-adenosylmethione:2-demthylmenaquinone methyltransferase (menaquinone 7), reversed (EC 2.1.1.163), no gene assigned. MetaNetX MNXR81103.
- 2-Demethylmenaquinone 7 + CO2 + NADH + Diphosphate → 1,4-Dihydroxy-2-naphthoate + all-trans-Heptaprenyl diphosphate + NAD+ in the cytoplasm. 1,4-dihydroxy-2-naphthoate polyprenyltransferase (EC 2.5.1.74), no gene assigned. MetaNetX MNXR79883.
- 1,4-Dihydroxy-2-naphthoate + H+ + all-trans-Octaprenyl diphosphate → 2-Demethylmenaquinol 8 + CO2 + Diphosphate in the cytoplasm. 1,4-dihydroxy-2-naphthoate octaprenyltransferase (EC 2.5.1.74), no gene assigned. MetaNetX MNXR55224.
- 2-Demethylmenaquinol 8 + S-Adenosyl-L-methionine → S-Adenosyl-L-homocysteine + H+ + Menaquinol 8 in the cytoplasm. S-adenosylmethione:2-demthylmenaquinole methyltransferase (menaquinone 8) (EC 2.1.1.163), no gene assigned. MetaNetX MNXR710.
- 2-Octaprenyl-3-methyl-5-hydroxy-6-methoxy-1,4-benzoquinol + S-Adenosyl-L-methionine → S-Adenosyl-L-homocysteine + H+ + Ubiquinol-8 in the cytoplasm. 3-Dimethylubiquinonol 3-methyltransferase (EC 2.1.1.64), no gene assigned. MetaNetX MNXR1632.
- 2-Octaprenyl-6-hydroxyphenol + S-Adenosyl-L-methionine → 2-Octaprenyl-6-methoxyphenol + S-Adenosyl-L-homocysteine + H+ in the cytoplasm. 2-octaprenyl-6-hydroxyphenol methylase (EC 2.1.1.222, 2.1.1.64), encoded by Herbaspirillum_huttiense_subsp_putei_IAM_15032__.RAST.CDS.2735. MetaNetX MNXR3953.
- 2-Octaprenyl-6-methoxyphenol + O2 → 2-Octaprenyl-6-methoxy-1,4-benzoquinone + H2O in the cytoplasm. 2-octaprenyl-6-methoxyphenol hydroxylase (EC 1.14.13.-), encoded by Herbaspirillum_huttiense_subsp_putei_IAM_15032__.RAST.CDS.536. MetaNetX MNXR80794.
- 2-Octaprenyl-6-methoxyphenol + 2 ATP + 3 H2O + NAD+ → 2-Octaprenyl-6-methoxy-1,4-benzoquinol + 2 ADP + 3 H+ + NADH + 2 phosphate in the cytoplasm. 2-octaprenyl-6-methoxyphenol hydroxylase (anaerobic) (EC 1.14.13.-), no gene assigned.
- 2-Octaprenyl-6-methoxy-1,4-benzoquinol + S-Adenosyl-L-methionine → 2-Octaprenyl-3-methyl-6-methoxy- 1,4-benzoquinol + S-Adenosyl-L-homocysteine + H+ in the cytoplasm. 2-Octaprenyl-6-methoxy-benzoquinol methylase (EC 2.1.1.201), no gene assigned. MetaNetX MNXR69584.
- 2-Octaprenyl-3-methyl-6-methoxy- 1,4-benzoquinol + 2 ATP + 3 H2O + NAD+ → 2-Octaprenyl-3-methyl-5-hydroxy-6-methoxy-1,4-benzoquinol + 2 ADP + 3 H+ + NADH + 2 phosphate in the cytoplasm. 2-Octaprenyl-3-methyl-6-methoxy-1,4-benzoquinol hydroxylase (anaerobic) (EC 1.14.13.-), no gene assigned. MetaNetX MNXR69587.
- chorismate → 4-hydroxybenzoate + Pyruvate in the cytoplasm. Chorismate pyruvate lyase (EC 4.1.3.40), encoded by Herbaspirillum_huttiense_subsp_putei_IAM_15032__.RAST.CDS.1503. MetaNetX MNXR1161.
- 4-hydroxybenzoate + all-trans-Octaprenyl diphosphate → 3-Octaprenyl-4-hydroxybenzoate + Diphosphate in the cytoplasm. Hydroxybenzoate octaprenyltransferase (EC 2.5.1.39), encoded by Herbaspirillum_huttiense_subsp_putei_IAM_15032__.RAST.CDS.2443. MetaNetX MNXR55621.
- 3-Octaprenyl-4-hydroxybenzoate + H+ → 2-Octaprenylphenol + CO2 in the cytoplasm. Octaprenyl-hydroxybenzoate decarboxylase (EC 4.1.1.-), encoded by Herbaspirillum_huttiense_subsp_putei_IAM_15032__.RAST.CDS.4626 or Herbaspirillum_huttiense_subsp_putei_IAM_15032__.RAST.CDS.4682. MetaNetX MNXR3978.
- 2-Octaprenylphenol + H+ + NADPH + O2 → 2-Octaprenyl-6-hydroxyphenol + H2O + NADP+ in the cytoplasm. R04987 (EC 1.14.13.-), encoded by Herbaspirillum_huttiense_subsp_putei_IAM_15032__.RAST.CDS.2331. MetaNetX MNXR15867.
- 2-Octaprenylphenol + 2 ATP + 3 H2O + NAD+ → 2-Octaprenyl-6-hydroxyphenol + 2 ADP + 3 H+ + NADH + 2 phosphate in the cytoplasm. 2-Octaprenylphenol hydroxylase (anaerobic), no gene assigned. MetaNetX MNXR3981.

Subsystem: Ubiquinone and other terpenoid-quinone biosynthesis